Organism: Sporosarcina pasteurii. Proteins placed by automatic annotation (unreviewed entries).

Sub-pathway: (4-hydroxyphenyl)pyruvate from prephenate (NAD(+) route)
Step 1 of 1: prephenate dehydrogenase (EC 1.3.1.12). Genes: tyrC (NCTC4822_01293, A0A380BKL4)
  prephenate + NAD(+) = 3-(4-hydroxyphenyl)pyruvate + CO2 + NADH [RHEA:13869]

Pathway: L-tyrosine biosynthesis (amino-acid biosynthesis) in Sporosarcina pasteurii.
